Chromatin organisation > post-translational histone modification > histone lysine methylation > class-I histone methyltransferase activities > PRC2 histone methylation complex > associated protein factors
Digitaria exilis, MapMan bin assignment (PLAZA 5.0)

Identifier: 12.3.3.2.1.2
Parent bin: Chromatin organisation > post-translational histone modification > histone lysine methylation > class-I histone methyltransferase activities > PRC2 histone methylation complex
Child terms with annotated genes: Chromatin organisation > post-translational histone modification > histone lysine methylation > class-I histone methyltransferase activities > PRC2 histone methylation complex > associated protein factors > PRC2-recruiting factor (TRB) (3); Chromatin organisation > post-translational histone modification > histone lysine methylation > class-I histone methyltransferase activities > PRC2 histone methylation complex > associated protein factors > chromatin-silencing modulator (BLI) (2); Chromatin organisation > post-translational histone modification > histone lysine methylation > class-I histone methyltransferase activities > PRC2 histone methylation complex > associated protein factors > chromatin-silencing modulator (ALP1) (2); Chromatin organisation > post-translational histone modification > histone lysine methylation > class-I histone methyltransferase activities > PRC2 histone methylation complex > associated protein factors > histone H3 methylation reader (PWO) (6); Chromatin organisation > post-translational histone modification > histone lysine methylation > class-I histone methyltransferase activities > PRC2 histone methylation complex > associated protein factors > histone H3 demethylase (ICU11/CP) (5)

Chromatin organisation > post-translational histone modification > histone lysine methylation > class-I histone methyltransferase activities > PRC2 histone methylation complex > associated protein factors > PRC2-recruiting factor (TRB) (3):
- Dexi5A01G0005300
- Dexi5B01G0005910
- Dexi9A01G0015440

Chromatin organisation > post-translational histone modification > histone lysine methylation > class-I histone methyltransferase activities > PRC2 histone methylation complex > associated protein factors > chromatin-silencing modulator (BLI) (2):
Dexi5A01G0036320, Dexi5B01G0036280

Chromatin organisation > post-translational histone modification > histone lysine methylation > class-I histone methyltransferase activities > PRC2 histone methylation complex > associated protein factors > chromatin-silencing modulator (ALP1) (2):
Dexi2A01G0004250 Dexi2B01G0004010

Chromatin organisation > post-translational histone modification > histone lysine methylation > class-I histone methyltransferase activities > PRC2 histone methylation complex > associated protein factors > histone H3 methylation reader (PWO) (6):
Dexi1A01G0024240, Dexi3B01G0014750, Dexi5B01G0017840, Dexi3A01G0014560, Dexi1B01G0023270, Dexi5A01G0017530

Chromatin organisation > post-translational histone modification > histone lysine methylation > class-I histone methyltransferase activities > PRC2 histone methylation complex > associated protein factors > histone H3 demethylase (ICU11/CP) (5):
Dexi5B01G0004170, DexiUA01G0000380, DexiUA01G0000050, DexiUA01G0000060, DexiUA01G0015350
